Pathway: Propanoate metabolism - Lysobacter arenosi
KEGG pathway lare00640
Organism: Lysobacter arenosi (Prokaryotes > Bacteria > other Gammaproteobacteria > Lysobacter)
Derived from the reference map by orthology, which does not show that the pathway is active here.
Only part of this genome's gene assignments is listed here.
Class: Metabolism > Carbohydrate metabolism

Methylcitrate cycle (module M00982, complete in this genome)
1. Oxaloacetate + Propanoyl-CoA <=> 2-Methylcitrate. 2-Methylcitrate + CoA <=> Propanoyl-CoA + Oxaloacetate + H2O (R00931, EC 2.3.3.5). Catalysed by 2-methylcitrate synthase: prpC (HIV01_008610).
2. 2-Methylcitrate => 2-Methyl-trans-aconitate. 2-Methylcitrate <=> 2-Methyl-trans-aconitate + H2O (R11263, EC 4.2.1.117). Catalysed by 2-methylcitrate dehydratase (2-methyl-trans-aconitate forming): acnD (HIV01_012235).
3. 2-Methyl-trans-aconitate => (Z)-But-2-ene-1,2,3-tricarboxylate. Reaction R11264.
  Alternative to steps 2-3: 2-Methylcitrate => (Z)-But-2-ene-1,2,3-tricarboxylate. 2-Methylcitrate <=> (Z)-But-2-ene-1,2,3-tricarboxylate + H2O (R04424, EC 4.2.1.79). Catalysed by 2-methylcitrate dehydratase: HIV01_008555.
4. (Z)-But-2-ene-1,2,3-tricarboxylate <=> (2S,3R)-3-Hydroxybutane-1,2,3-tricarboxylate. (2S,3R)-3-Hydroxybutane-1,2,3-tricarboxylate <=> (Z)-But-2-ene-1,2,3-tricarboxylate + H2O (R04425, EC 4.2.1.99). Catalysed by aconitate hydratase 2 / 2-methylisocitrate dehydratase: acnB (HIV01_004460); aconitate hydratase A / 2-methylisocitrate dehydratase: acnA (HIV01_004445).
5. (2S,3R)-3-Hydroxybutane-1,2,3-tricarboxylate <=> Succinate. (2S,3R)-3-Hydroxybutane-1,2,3-tricarboxylate <=> Pyruvate + Succinate (R00409, EC 4.1.3.30). Catalysed by isocitrate/methylisocitrate lyase: aceA (HIV01_014740); methylisocitrate lyase: prpB (HIV01_008615).
6. Succinate => Fumarate. Quinone + Succinate <=> Hydroquinone + Fumarate (R02164, EC 1.3.5.1). Catalysed by succinate dehydrogenase flavoprotein subunit: HIV01_006155; succinate dehydrogenase iron-sulfur subunit: HIV01_006150; succinate dehydrogenase cytochrome b subunit: sdhC (HIV01_006165); succinate dehydrogenase membrane anchor subunit: sdhD (HIV01_006160).
7. Fumarate => (S)-Malate. (S)-Malate <=> Fumarate + H2O (R01082, EC 4.2.1.2). Catalysed by fumarate hydratase, class I: HIV01_006255; fumarate hydratase, class II: HIV01_003870.
8. (S)-Malate => Oxaloacetate. (S)-Malate + NAD+ <=> Oxaloacetate + NADH + H+ (R00342, EC 1.1.1.37). Catalysed by malate dehydrogenase: HIV01_008625.

Further reactions
  Propenoyl-CoA <=> 3-Hydroxypropionyl-CoA. 3-Hydroxypropionyl-CoA <=> Propenoyl-CoA + H2O (R03045, EC 4.2.1.17). Catalysed by 3-hydroxyacyl-CoA dehydrogenase / enoyl-CoA hydratase / 3-hydroxybutyryl-CoA epimerase: HIV01_002025.
  Propanoyl-CoA <=> Propionyladenylate. Propionyladenylate + CoA <=> AMP + Propanoyl-CoA (R00926, EC 6.2.1.1, 6.2.1.17). Catalysed by acetyl-CoA synthetase: acs (HIV01_013125); propionyl-CoA synthetase: prpE (HIV01_008620).
  Propionyladenylate <=> Propanoate. ATP + Propanoate <=> Diphosphate + Propionyladenylate (R01354, EC 6.2.1.1, 6.2.1.17). Catalysed by acetyl-CoA synthetase: acs; propionyl-CoA synthetase: prpE.
  Thiamin diphosphate + 2-Oxobutanoate => 2-(alpha-Hydroxypropyl)thiamine diphosphate. 2-Oxobutanoate + Thiamin diphosphate <=> 2-(alpha-Hydroxypropyl)thiamine diphosphate + CO2 (R10996, EC 1.2.4.4). Catalysed by 2-oxoisovalerate dehydrogenase E1 component subunit alpha: pdhA (HIV01_010655); 2-oxoisovalerate dehydrogenase E1 component subunit beta: HIV01_010660; 2-oxoisovalerate dehydrogenase E1 component: HIV01_006185.
  2-(alpha-Hydroxypropyl)thiamine diphosphate + Enzyme N6-(lipoyl)lysine <=> Enzyme N6-(S-propyldihydrolipoyl)lysine + Thiamin diphosphate (R10997, EC 1.2.4.4). Catalysed by 2-oxoisovalerate dehydrogenase E1 component subunit alpha: pdhA; 2-oxoisovalerate dehydrogenase E1 component subunit beta: HIV01_010660; 2-oxoisovalerate dehydrogenase E1 component: HIV01_006185.
  Enzyme N6-(S-propyldihydrolipoyl)lysine => Enzyme N6-(dihydrolipoyl)lysine + Propanoyl-CoA. Propanoyl-CoA + Enzyme N6-(dihydrolipoyl)lysine <=> CoA + Enzyme N6-(S-propyldihydrolipoyl)lysine (R10998, EC 2.3.1.168). Catalysed by 2-oxoisovalerate dehydrogenase E2 component (dihydrolipoyl transacylase): HIV01_010675.
  Propenoyl-CoA => Propanoyl-CoA. Propanoyl-CoA + NADP+ <=> Propenoyl-CoA + NADPH + H+ (R00919, EC 1.3.1.-). Catalysed by acrylyl-CoA reductase (NADPH): HIV01_003820.
  beta-Alanine <=> 3-Oxopropanoate. beta-Alanine + 2-Oxoglutarate <=> 3-Oxopropanoate + L-Glutamate (R00908, EC 2.6.1.19). Catalysed by 4-aminobutyrate aminotransferase: HIV01_016405.
  Acetyl-CoA => Malonyl-CoA. ATP + Acetyl-CoA + HCO3- <=> ADP + Orthophosphate + Malonyl-CoA (R00742, EC 6.4.1.2). Catalysed by acetyl-CoA carboxylase, biotin carboxylase subunit: accC (HIV01_016685); acetyl-CoA carboxylase carboxyl transferase subunit alpha: HIV01_007565; acetyl-CoA carboxylase carboxyl transferase subunit beta: HIV01_003130; acetyl-CoA carboxylase biotin carboxyl carrier protein: HIV01_016690.
  Succinate <=> Succinyl-CoA. ATP + Succinate + CoA <=> ADP + Orthophosphate + Succinyl-CoA (R00405, EC 6.2.1.5). Catalysed by succinyl-CoA synthetase alpha subunit: sucD (HIV01_009750); succinyl-CoA synthetase beta subunit: sucC (HIV01_009755).

Modules complete in this genome
  Methylcitrate cycle (M00982)
